Butanoate metabolism in Bacillus krulwichiae AM31D
Subsystem of EMBL GEMs Bacillus krulwichiae AM31D, a genome-scale metabolic model of Bacillus krulwichiae AM31D. It holds 6 reactions and 5 genes.
The model file names no subsystems; reactions are grouped by the subsystem or pathway that their identifiers have in BiGG, VMH, KEGG or MetaCyc, so a group may be only a fragment of its pathway.

- Nicotinamide adenine dinucleotide + R R 2 3 Butanediol ⇌ H+ + Nicotinamide adenine dinucleotide - reduced + R Acetoin in the cytosol. R R  butanediol dehydrogenase (EC 1.1.1.4), encoded by WP_066157628.1.
- Nicotinamide adenine dinucleotide + R Acetoin → H+ + Nicotinamide adenine dinucleotide - reduced + Diacetyl in the cytosol. Acetoin dehydrogenase (EC 1.1.1.303), encoded by WP_066160939.1.
- Nicotinamide adenine dinucleotide phosphate + R Acetoin → H+ + Nicotinamide adenine dinucleotide phosphate - reduced + Diacetyl in the cytosol. Acetoin dehydrogenase, encoded by WP_066160939.1.
- ATP + Butyrate (n-C4:0) → ADP + Butanoyl phosphate in the cytosol. Butyrate kinase (EC 2.7.2.7), no gene assigned.
- Butanoyl-CoA + Phosphate ⇌ Coenzyme A + Butanoyl phosphate in the cytosol. Phosphate butyryltransferase (EC 2.3.1.19), encoded by WP_066155060.1.
- CO2 + H2O ⇌ H+ + Bicarbonate in the cytosol. HCO3 equilibration reaction (EC 4.2.1.1), encoded by WP_066149346.1 or WP_066158989.1 (can also be spontaneous).